Streptomycin biosynthesis - Spiroplasma melliferum
KEGG pathway smei00521
Organism: Spiroplasma melliferum (Prokaryotes > Bacteria > Mycoplasmatota > Spiroplasma)
The steps and any description are KEGG's general ones. This genome's genes are matched to them by orthology.
Only part of this genome's gene assignments is listed here.
Class: Metabolism > Biosynthesis of other secondary metabolites

Streptomycin is an aminocyclitol-aminoglycoside antibiotic produced by Streptomyces griseus. Streptomycin consists of aminocyclitol (streptidine), 6-deoxyhexose (streptose), and N-methyl-L-glucosamine moieties, which are formed by independent biosynthetic pathways. All of the moieties are derived from D-glucose. The streptidine moiety is synthesized via myo-inositol, which is then oxidized at C-1 and transaminated to give scyllo-inosamine. After phosphorylation, the compound is transamidinated by arginine. The same procedure is repeated at the C-3 position. The streptose moiety is made from D-glucose via a dTDP-glucose pathway. The exact biosynthetic route for the N-methyl-L-glucosamine moiety is unknown, though the biosynthetic gene cluster have been proposed.

Reactions:
- D-Glucose => D-Glucose 6-phosphate. ATP + D-Glucose <=> ADP + D-Glucose 6-phosphate (R00299, EC 2.7.1.2). Catalysed by glucokinase: SRED_001816.
